RGS4: predicted functional interactions
Reactome functional interaction network. Organism: Homo sapiens.

RGS4 has a predicted functional interaction (classifier score) with RGS3 (0.90).